Pathway: Exopolysaccharide biosynthesis - Mycolicibacterium rufum
KEGG pathway mrf00543
Organism: Mycolicibacterium rufum (Prokaryotes > Bacteria > Actinomycetota > Mycolicibacterium)
Projected from a reference pathway through KEGG orthologs, so not all of it need apply to this organism.
Class: Metabolism > Glycan biosynthesis and metabolism

[Genes]
- MJO55_07335: glycosyltransferase family 4 protein [K03208]
- MJO55_07330: putative colanic acid biosynthesis acetyltransferase [K03818; EC 2.3.1.-]
- MJO55_19650: undecaprenyl/decaprenyl-phosphate alpha-N-acetylglucosaminyl 1-phosphate transferase [K02851; EC 2.7.8.33, 2.7.8.35]
- MJO55_04180: glycosyltransferase [K20999]
